Organism: Botryobasidium botryosum FD-172 SS1. Proteins placed by automatic annotation (unreviewed entries).

Other members. Genes: BOTBODRAFT_455558 (A0A067M7D1)

Pathway: IMP biosynthesis via salvage pathway (purine metabolism) in Botryobasidium botryosum FD-172 SS1.
